Chlorocyclohexane and chlorobenzene degradation - Sinorhizobium garamanticum
KEGG pathway egi00361
Organism: Sinorhizobium garamanticum (Prokaryotes > Bacteria > Alphaproteobacteria > Sinorhizobium)
Genes are placed on KEGG's reference pathway by orthology. The organism may not use every step.
Class: Metabolism > Xenobiotics biodegradation and metabolism

Reactions:
- 2-Chloromaleylacetate => 2-Maleylacetate. 2-Chloromaleylacetate + NADH <=> 2-Maleylacetate + NAD+ + Cl- (R05355, EC 1.3.1.32). Catalysed by maleylacetate reductase: PZN02_004414.
- 2,5-Dichloro-4-oxohex-2-enedioate => 2-Chloro-3-oxoadipate. 2,5-Dichloro-4-oxohex-2-enedioate + 2 NADH + 2 H+ <=> 2-Chloro-3-oxoadipate + Hydrochloric acid + 2 NAD+ (R06848, EC 1.3.1.32). Catalysed by maleylacetate reductase: PZN02_004414.
- Chloroacetic acid => Glycolate. Chloroacetic acid + H2O <=> Glycolate + Hydrochloric acid (R05287, EC 3.8.1.2). Catalysed by 2-haloacid dehalogenase: PZN02_000158, PZN02_004445, PZN02_005003.
- 4-Chlorocatechol => 3-Chloro-cis,cis-muconate. 4-Chlorocatechol + Oxygen <=> 3-Chloro-cis,cis-muconate (R04258, EC 1.13.11.1). Catalysed by catechol 1,2-dioxygenase: catA (PZN02_004572).
- 3-Chloro-cis,cis-muconate => Protoanemonin. 3-Chloro-cis,cis-muconate <=> Protoanemonin + Hydrochloric acid + CO2 (R05390, EC 5.5.1.1). Catalysed by muconate cycloisomerase: PZN02_004574.
- 4-Chlorocatechol => 5-Chloro-2-hydroxymuconic semialdehyde. 4-Chlorocatechol + Oxygen <=> 5-Chloro-2-hydroxymuconic semialdehyde (R05406, EC 1.13.11.2). Catalysed by catechol 2,3-dioxygenase: PZN02_000136.
- Tetrachlorocatechol => Tetrachloro-cis,cis-muconate. Tetrachlorocatechol + Oxygen <=> Tetrachloro-cis,cis-muconate (R09134, EC 1.13.11.1). Catalysed by catechol 1,2-dioxygenase: catA.
- 2,3,5-Trichloromaleylacetate => 2,4-Dichloro-3-oxoadipate. 2,3,5-Trichloromaleylacetate + 2 NADH + 2 H+ <=> 2,4-Dichloro-3-oxoadipate + 2 NAD+ + Hydrochloric acid (R09137, EC 1.3.1.32). Catalysed by maleylacetate reductase: PZN02_004414.
- 2,3,5-Trichloromaleylacetate => 2,4-Dichloro-3-oxoadipate. 2,3,5-Trichloromaleylacetate + 2 NADPH + 2 H+ <=> 2,4-Dichloro-3-oxoadipate + 2 NADP+ + Hydrochloric acid (R09138, EC 1.3.1.32). Catalysed by maleylacetate reductase: PZN02_004414.
